# Protein modification > lipidation > N-terminal myristoylation > N-myristoyltransferase

Organism: Vaccinium macrocarpon
Source: MapMan bin assignment (PLAZA 5.0)

Genes assigned to this bin (2):
- vmacro22229
- vmacro22228

Identifier: 18.3.1.1
Parent bin: Protein modification > lipidation > N-terminal myristoylation
